Pathway: Fructose and mannose metabolism - Nanchangia anserum
KEGG pathway wik00051
Organism: Nanchangia anserum (Prokaryotes > Bacteria > Actinomycetota > Nanchangia)
The steps and any description are KEGG's general ones. This genome's genes are matched to them by orthology.
Class: Metabolism > Carbohydrate metabolism

GDP-Man biosynthesis, Fru-6P => GDP-Man (module M01000, complete in this genome):
Step 1: D-Fructose 6-phosphate <=> D-Mannose 6-phosphate. D-Mannose 6-phosphate <=> D-Fructose 6-phosphate (R00772, EC 5.3.1.8). Catalysed by mannose-6-phosphate isomerase: manA (H8R18_01840).
Step 2: D-Mannose 6-phosphate <=> D-Mannose 1-phosphate (R01818, EC 5.4.2.8). Catalysed by phosphomannomutase: H8R18_00130.
Step 3: D-Mannose 1-phosphate => GDP-mannose. GTP + D-Mannose 1-phosphate <=> Diphosphate + GDP-mannose (R00885, EC 2.7.7.13). Catalysed by mannose-1-phosphate guanylyltransferase: H8R18_01580.

Further reactions:
- D-Fructose => D-Fructose 6-phosphate. ATP + D-Fructose <=> ADP + D-Fructose 6-phosphate (R00760, EC 2.7.1.4). Catalysed by fructokinase: H8R18_07515.
- D-Fructose 6-phosphate => D-Fructose 1,6-bisphosphate. ATP + D-Fructose 6-phosphate <=> ADP + D-Fructose 1,6-bisphosphate (R00756, EC 2.7.1.11). Catalysed by 6-phosphofructokinase 2: H8R18_00405.
- D-Fructose 6-phosphate <=> D-Fructose 1,6-bisphosphate. Diphosphate + D-Fructose 6-phosphate <=> Orthophosphate + D-Fructose 1,6-bisphosphate (R00764, EC 2.7.1.90). Catalysed by diphosphate-dependent phosphofructokinase: H8R18_04660.
- D-Glyceraldehyde 3-phosphate <=> Glycerone phosphate (R01015, EC 5.3.1.1). Catalysed by triosephosphate isomerase (TIM): H8R18_03990.
- D-Fructose => D-Fructose 1-phosphate. Protein N(pi)-phospho-L-histidine + D-Fructose <=> Protein histidine + D-Fructose 1-phosphate (R03232, EC 2.7.1.202). Catalysed by fructose PTS system EIIBC or EIIC component: H8R18_00410.
- alpha-D-Glucose <=> D-Fructose (R00878, EC 5.3.1.5). Catalysed by xylose isomerase: H8R18_08520.
- Mannitol <=> D-Fructose. Mannitol + NAD+ <=> D-Fructose + NADH + H+ (R00868, EC 1.1.1.67). Catalysed by mannitol 2-dehydrogenase: H8R18_07200.

Modules complete in this genome:
- GDP-Man biosynthesis, Fru-6P => GDP-Man (M01000)
